Target: Ppp3r1
Organism: Rattus norvegicus (translated from human by orthology)
Identifier: A0A0H2UHV6

Regulation collected from pathway and interaction resources:
- A0A8I6B409 activates Ppp3r1 [CA1, HINT, SPIKE, Wang; PMID 293720, 15757646, 33961781, 35271311]
- Calm1 (Calmodulin-1) activates Ppp3r1 [CA1, HINT, SPIKE, Wang; PMID 293720, 15757646, 33961781, 35271311]
- Calm2 activates Ppp3r1 [CA1, HINT, SPIKE, Wang; PMID 293720, 15757646, 33961781, 35271311]
- Calm2-ps2 activates Ppp3r1 [CA1, HINT, SPIKE, Wang; PMID 293720, 15757646, 33961781, 35271311]
- Casp3 (Caspase-3) activates Ppp3r1 [CA1; PMID 10898953, 11478781]
- Map3k5 acts on Ppp3r1 [HPRD, PhosphoPoint; PMID 16648474]
- Signalling regulators without a cited paper, each activates Ppp3r1: Calml3, Mtor, Plcg1, Plcg2 [Wang]
- A0A0G2JSI8 regulates transcription of Ppp3r1 [HTRIdb; PMID 20610535]
- Foxp3 regulates transcription of Ppp3r1 [HTRIdb; PMID 20554955]
- Binding partners, no direction known: A0A8I6A629 [HINT, SPIKE; PMID 12218175, 12357034, 16189514]; Ppia [HINT, SPIKE; PMID 12218175, 12357034, 16189514]; Ppia [HINT, SPIKE; PMID 12218175, 12357034, 16189514]; Ppp3ca [DIP, HINT, HPRD, HuRI, IntAct, Lit-BM-17, SPIKE, Wang; PMID 22343722, 23468591, 24954618, 12218175, 12357034, 17498738, 19896943, 26871637, 27974827, 31375679, 33961781, 37398436, 8524402, 11439183, 25416956, 32296183, 32814053, 26186194, 15865209, 16189514]; Ppp3cc [HINT, HuRI, IntAct; PMID 33961781, 32296183]; Rcan1 [HINT, IntAct; PMID 33961781, 35914814]